# Redox homeostasis > glutathione-based redox regulation

Organism: Allium sativum
Source: MapMan bin assignment (PLAZA 5.0)

Redox homeostasis > glutathione-based redox regulation > glutathione biosynthesis (5):
Asa0G01394, Asa3G01581, Asa6G00503, Asa6G00526, Asa6G04049

Redox homeostasis > glutathione-based redox regulation > glutathione degradation (4):
Asa3G00012, Asa3G03351, Asa3G00013, Asa2G05640

Redox homeostasis > glutathione-based redox regulation > glutathione S-transferase activities (96):
- Asa2G01426
- Asa7G00327
- Asa8G03309
- Asa8G02211
- Asa7G00576
- Asa7G00571
- Asa0G04572
- Asa5G01079
- Asa1G04081
- Asa7G07252
- Asa8G03547
- Asa3G00747
- Asa7G00559
- Asa2G04978
- Asa7G06687
- Asa7G04345
- Asa7G07541
- Asa4G00619
- Asa0G03302
- Asa8G02209
- Asa5G04483
- Asa8G02084
- Asa3G05020
- Asa3G04266
- Asa4G03069
- Asa8G04500
- Asa3G00744
- Asa5G04287
- Asa1G03433
- Asa8G00132
- Asa7G00689
- Asa8G00095
- Asa7G07540
- Asa7G07253
- Asa0G01282
- Asa4G00397
- Asa8G04541
- Asa8G02222
- Asa4G06363
- Asa1G04080
- Asa7G03710
- Asa7G06686
- Asa8G04502
- Asa5G05962
- Asa2G06039
- Asa7G06688
- Asa8G02213
- Asa5G04661
- Asa7G00557
- Asa5G04288
- Asa5G03430
- Asa0G03143
- Asa0G05673
- Asa7G00683
- Asa1G02687
- Asa2G05187
- Asa3G02085
- Asa7G00544
- Asa2G06162
- Asa8G03519
- Asa7G00282
- Asa5G01318
- Asa1G04603
- Asa7G00330
- Asa4G04014
- Asa7G00578
- Asa4G06118
- Asa7G07525
- Asa5G05885
- Asa3G04525
- Asa4G06109
- Asa7G06310
- Asa8G02223
- Asa8G02208
- Asa4G03620
- Asa5G01217
- Asa5G01120
- Asa2G02558
- Asa2G02573
- Asa0G04084
- Asa4G06142
- Asa7G00329
- Asa4G00419
- Asa6G05001
- Asa4G03252
- Asa3G01631
- Asa7G00686
- Asa7G00575
- Asa3G04265
- Asa6G01561
- Asa7G00555
- Asa7G03119
- Asa7G00556
- Asa0G00437
- Asa2G02367
- Asa8G02085

Identifier: 10.3
Parent bin: Redox homeostasis
Child terms with annotated genes: Redox homeostasis > glutathione-based redox regulation > glutathione biosynthesis (5); Redox homeostasis > glutathione-based redox regulation > glutathione degradation (4); Redox homeostasis > glutathione-based redox regulation > glutathione S-transferase activities (96)
